Organism: Ruminiclostridium papyrosolvens DSM 2782. Proteins placed by automatic annotation (unreviewed entries).

Sub-pathway: (R)-pantoate from 3-methyl-2-oxobutanoate
Step 1 of 2: 3-methyl-2-oxobutanoate hydroxymethyltransferase (EC 2.1.2.11). Genes: panB (Cpap_3109, F1T9U4)
  (6R)-5,10-methylene-5,6,7,8-tetrahydrofolate + 3-methyl-2-oxobutanoate + H2O = 2-dehydropantoate + (6S)-5,6,7,8-tetrahydrofolate [RHEA:11824]

Sub-pathway: beta-alanine from L-aspartate
Step 1 of 1: aspartate 1-decarboxylase (EC 4.1.1.11). Genes: panD (Cpap_3111, F1T9U6)
  L-aspartate + H(+) = beta-alanine + CO2 [RHEA:19497]

Sub-pathway: (R)-pantothenate from (R)-pantoate and beta-alanine
Step 1 of 1: pantoate--beta-alanine ligase (AMP-forming) (EC 6.3.2.1). Genes: panC (Cpap_3110, F1T9U5)
  (R)-pantoate + beta-alanine + ATP = (R)-pantothenate + AMP + diphosphate + H(+) [RHEA:10912]

Pathway: (R)-pantothenate biosynthesis (cofactor biosynthesis) in Ruminiclostridium papyrosolvens DSM 2782.
